Thiamine metabolism in Pasteurella canis
Subsystem of 753.27 (emmamglass/PATHGENN), a genome-scale metabolic model of Pasteurella canis. It holds 10 reactions and 11 genes.
The model file names no subsystems; reactions are grouped by the subsystem or pathway that their identifiers have in BiGG, VMH, KEGG or MetaCyc, so a group may be only a fragment of its pathway.
Identifiers like pdt:Prede_1751 are KEGG genes, often of other species, which seem to stand in for this genome's matching genes.

- Toxopyrimidine + ATP <=> ADP + H+ + 4-Amino-5-phosphomethyl-2-methylpyrimidine in the cytosol. Hydroxymethylpyrimidine Kinase (Phosphorylating) (EC 2.7.1.49), encoded by pdag:4362423_01619 or pdt:Prede_1751.
- 4-Amino-5-phosphomethyl-2-methylpyrimidine + ATP <=> 4-Amino-2-methyl-5-diphosphomethylpyrimidine + ADP in the cytosol. Hydroxymethylpyrimidine Phosphokinase (EC 2.7.4.7), encoded by pdag:4362423_01619 or pdt:Prede_1751.
- 4-Methyl-5--2-phosphoethyl-thiazole + H+ + 4-Amino-2-methyl-5-diphosphomethylpyrimidine <=> PPi + Thiamine phosphate in the cytosol. Tmp-Ppase (EC 2.5.1.3), encoded by pdag:4362423_01620.
- Thiamine phosphate + ATP => TPP + ADP in the cytosol. ATP:thiamin-phosphate phosphotransferase (EC 2.7.4.16), encoded by pmu:PM0729.
- H2O + TPP <=> Phosphate + H+ + Thiamine phosphate in the cytosol. Thiamin Diphosphate Phosphohydrolase (EC 3.6.1.15), encoded by pdag:4362423_00567 or psuu:Psuf_007680.
- ADP + Thiamine phosphate => ATP + Thiamin in the cytosol. ATP:thiamine phosphotransferase (EC 2.7.1.89), encoded by mthd:A3224_15630.
- H2O + Thiamine phosphate => Phosphate + H+ + Thiamin in the cytosol. Rxnqt-4191.D (EC 3.1.3.-, 3.1.3.100, 3.1.3.2), encoded by pdag:4362423_00567 or llm:llmg_1854 or psuu:Psuf_007680.
- 4-Methyl-5--2-hydroxyethyl-thiazole + Toxopyrimidine => Thiamin + H2O in the cytosol. Thiamin Hydrolase (EC 3.5.99.2), encoded by pdag:4362423_01616.
- ATP + 4-Methyl-5--2-hydroxyethyl-thiazole <=> ADP + H+ + 4-Methyl-5--2-phosphoethyl-thiazole in the cytosol. Hydroxyethylthiazole Kinase (EC 2.7.1.50), encoded by pdag:4362423_01618.
- Pyruvate + H+ + Glyceraldehyde3-phosphate => CO2 + 1-deoxy-D-xylulose5-phosphate in the cytosol. 1-Deoxy-D-Xylulose-5-Phosphate Synthase (EC 2.2.1.7), encoded by pmu:PM0532.

Genes: pmu:PM0729, pdag:4362423_01619, pdt:Prede_1751, pdag:4362423_01620, pdag:4362423_01616, mthd:A3224_15630, pdag:4362423_00567, llm:llmg_1854, psuu:Psuf_007680, pdag:4362423_01618, pmu:PM0532